Organism: Marinobacter gudaonensis. Proteins placed by automatic annotation (unreviewed entries).

Member: anhydro-N-acetylmuramic acid kinase (EC 2.7.1.170). Genes: anmK (SAMN04488073_2614, A0A1I6HB18)
  1,6-anhydro-N-acetyl-beta-muramate + ATP + H2O = N-acetyl-D-muramate 6-phosphate + ADP + H(+) [RHEA:24952]
Member: UDP-N-acetylmuramate L-alanyl-gamma-D-glutamyl-meso-2,6-diaminoheptanedioate ligase (EC 6.3.2.45). Genes: mpl (SAMN04488073_2893, A0A1I6HPY0)
  UDP-N-acetyl-alpha-D-muramate + L-alanyl-gamma-D-glutamyl-meso-2,6-diaminopimelate + ATP = UDP-N-acetyl-alpha-D-muramoyl-L-alanyl-gamma-D-glutamyl-meso-2,6-diaminopimelate + ADP + phosphate + H(+) [RHEA:29563]

Pathway: peptidoglycan recycling (cell wall biogenesis) in Marinobacter gudaonensis.
